Organism: Ceraceosorus guamensis. Proteins placed by automatic annotation (unreviewed entries).

Sub-pathway: 3,4-dihydroxybenzoate from 3-dehydroquinate
Step 1 of 2: 3-dehydroquinate dehydratase (EC 4.2.1.10). Genes: IE81DRAFT_296038 (A0A316VM35)
  3-dehydroquinate = 3-dehydroshikimate + H2O [RHEA:21096]

Pathway: 3,4-dihydroxybenzoate biosynthesis (aromatic compound metabolism) in Ceraceosorus guamensis.
